Vesicle trafficking > endocytic trafficking > Retromer-mediated protein recycling > Retromer complex > component VPS29
Oryza sativa ssp. japonica, MapMan bin assignment (PLAZA 5.0)

Identifier: 22.4.2.1.2
Parent bin: Vesicle trafficking > endocytic trafficking > Retromer-mediated protein recycling > Retromer complex

Genes assigned to this bin (1):
- LOC4328954 (vacuolar protein sorting-associated protein 29)
